EMBL GEMs Rhizobium rubi NBRC 13261: Central Metabolism
Organism: Rhizobium rubi NBRC 13261
4 reactions and 7 genes.
The model file names no subsystems; reactions are grouped by the subsystem or pathway that their identifiers have in BiGG, VMH, KEGG or MetaCyc, so a group may be only a fragment of its pathway.

- FAD + Glycerol 3-phosphate -> Dihydroxyacetone phosphate + FADH2 in the cytosol. Glycerol-3-phosphate dehydrogenase (FAD) (EC 1.1.99.5), encoded by WP_045229364.1.
- Myo-Inositol + NAD+ -> H+ + NADH + 2-Inosose in the cytosol. Inositol 2-dehydrogenase (EC 1.1.1.18), encoded by WP_045229289.1 or WP_045232266.1 or WP_045232456.1.
- Acetoacetate + Succinyl-CoA -> Acetoacetyl-CoA + Succinate in the cytosol. 3-oxoacid CoA-transferase (Succinyl-CoA: acetoacetate) (EC 2.8.3.5), encoded by WP_045231583.1 and WP_045231584.1.
- ATP + Phosphate + Pyruvate -> AMP + H+ + Phosphoenolpyruvate + Diphosphate in the cytosol. Pyruvate,phosphate dikinase. (EC 2.7.9.1), encoded by WP_045231315.1.